A KEGG organism pathway
Organism: Lysobacter auxotrophicus (Prokaryotes > Bacteria > other Gammaproteobacteria > Lysobacter)
Genes are placed on KEGG's reference pathway by orthology. The organism may not use every step.

Reaction sequence 1
1) L-Glutamate => L-Glutamyl-tRNA(Glu). tRNA(Glu) + L-Glutamate + ATP <=> L-Glutamyl-tRNA(Glu) + Diphosphate + AMP (R05578, EC 6.1.1.17). Catalysed by glutamyl-tRNA synthetase: gltX (LA521A_10210).
2) L-Glutamyl-tRNA(Glu) => (S)-4-Amino-5-oxopentanoate. L-Glutamyl-tRNA(Glu) + NADPH + H+ <=> (S)-4-Amino-5-oxopentanoate + tRNA(Glu) + NADP+ (R04109, EC 1.2.1.70). Catalysed by glutamyl-tRNA reductase: hemA (LA521A_09260).
3) (S)-4-Amino-5-oxopentanoate => 5-Aminolevulinate. 5-Aminolevulinate <=> (S)-4-Amino-5-oxopentanoate (R02272, EC 5.4.3.8). Catalysed by glutamate-1-semialdehyde 2,1-aminomutase: hemL (LA521A_31790).
4) 5-Aminolevulinate => Porphobilinogen. 2 5-Aminolevulinate <=> Porphobilinogen + 2 H2O (R00036, EC 4.2.1.24). Catalysed by porphobilinogen synthase: hemB (LA521A_02580).
5) Porphobilinogen => Hydroxymethylbilane. 4 Porphobilinogen + H2O <=> Hydroxymethylbilane + 4 Ammonia (R00084, EC 2.5.1.61). Catalysed by hydroxymethylbilane synthase: hemC (LA521A_04410).
6) Hydroxymethylbilane => Uroporphyrinogen III. Hydroxymethylbilane <=> Uroporphyrinogen III + H2O (R03165, EC 4.2.1.75). Catalysed by uroporphyrinogen-III synthase: LA521A_36720.
7) Uroporphyrinogen III => Coproporphyrinogen III. Uroporphyrinogen III <=> Coproporphyrinogen III + 4 CO2 (R03197, EC 4.1.1.37). Catalysed by uroporphyrinogen decarboxylase: hemE (LA521A_29230).
8) Coproporphyrinogen III => Protoporphyrinogen IX. Coproporphyrinogen III + Oxygen <=> Protoporphyrinogen IX + 2 CO2 + 2 H2O (R03220, EC 1.3.3.3). Catalysed by coproporphyrinogen III oxidase: hemF (LA521A_02930). Alternatively: Coproporphyrinogen III + 2 S-Adenosyl-L-methionine <=> Protoporphyrinogen IX + 2 CO2 + 2 L-Methionine + 2 5'-Deoxyadenosine (R06895, EC 1.3.98.3). Catalysed by oxygen-independent coproporphyrinogen III oxidase: hemN (LA521A_05690), hemN (LA521A_17400).
9) Protoporphyrinogen IX => Protoporphyrin. Protoporphyrinogen IX + 3 Acceptor <=> Protoporphyrin + 3 Reduced acceptor (R12605, EC 1.3.99.-). Catalysed by protoporphyrinogen IX oxidase: LA521A_26300.
10) Protoporphyrin => Heme. Protoporphyrin + Fe2+ <=> Heme + 2 H+ (R00310, EC 4.98.1.1). Catalysed by protoporphyrin/coproporphyrin ferrochelatase: hemH (LA521A_01520).

Reaction sequence 2
1) Cob(II)yrinate a,c diamide => Adenosyl cobyrinate a,c diamide. 2 ATP + 2 Cob(II)yrinate a,c diamide + [Reduced NADPH---hemoprotein reductase] <=> 2 Triphosphate + 2 Adenosyl cobyrinate a,c diamide + [Oxidized NADPH---hemoprotein reductase] (R12184, EC 2.5.1.17). Catalysed by cob(I)alamin adenosyltransferase: LA521A_08760; cob(I)alamin adenosyltransferase: cobO (LA521A_07820).
2) Adenosyl cobyrinate a,c diamide => Adenosyl cobyrinate hexaamide. Adenosyl cobyrinate a,c diamide + 4 L-Glutamine + 4 ATP + 4 H2O <=> Adenosyl cobyrinate hexaamide + 4 L-Glutamate + 4 Orthophosphate + 4 ADP (R05225, EC 6.3.5.10). Catalysed by adenosylcobyric acid synthase: LA521A_07860.
3) Adenosyl cobyrinate hexaamide => Adenosyl cobinamide. ATP + Adenosyl cobyrinate hexaamide + (R)-1-Aminopropan-2-ol <=> ADP + Orthophosphate + Adenosyl cobinamide (R07302, EC 6.3.1.10). Catalysed by cobalamin biosynthesis protein CobC: cobD (LA521A_07850); adenosylcobinamide-phosphate synthase: cbiB (LA521A_07840).
4) Adenosyl cobinamide => Adenosyl cobinamide phosphate. Adenosyl cobinamide + ATP <=> Adenosyl cobinamide phosphate + ADP (R05221, EC 2.7.1.156). Catalysed by adenosylcobinamide kinase / adenosylcobinamide-phosphate guanylyltransferase: cobU (LA521A_07870). Alternatively: Adenosyl cobinamide + GTP <=> Adenosyl cobinamide phosphate + GDP (R06558, EC 2.7.1.156). Catalysed by adenosylcobinamide kinase / adenosylcobinamide-phosphate guanylyltransferase: cobU.
  Alternative to steps 3-4: Adenosyl cobyrinate hexaamide => Adenosyl cobinamide phosphate. Adenosyl cobyrinate hexaamide + D-1-Aminopropan-2-ol O-phosphate + ATP <=> Adenosyl cobinamide phosphate + ADP + Orthophosphate (R06529, EC 6.3.1.10). Catalysed by cobalamin biosynthesis protein CobC: cobD; adenosylcobinamide-phosphate synthase: cbiB.
5) Adenosyl cobinamide phosphate => Adenosine-GDP-cobinamide. Adenosyl cobinamide phosphate + GTP <=> Adenosine-GDP-cobinamide + Diphosphate (R05222, EC 2.7.7.62). Catalysed by adenosylcobinamide kinase / adenosylcobinamide-phosphate guanylyltransferase: cobU.
6) New starting compound: Dimethylbenzimidazole => N1-(5-Phospho-alpha-D-ribosyl)-5,6-dimethylbenzimidazole. Nicotinate D-ribonucleotide + Dimethylbenzimidazole <=> Nicotinate + N1-(5-Phospho-alpha-D-ribosyl)-5,6-dimethylbenzimidazole + H+ (R04148, EC 2.4.2.21). Catalysed by nicotinate-nucleotide--dimethylbenzimidazole phosphoribosyltransferase: cobT (LA521A_07880).
7) N1-(5-Phospho-alpha-D-ribosyl)-5,6-dimethylbenzimidazole => alpha-Ribazole. N1-(5-Phospho-alpha-D-ribosyl)-5,6-dimethylbenzimidazole + H2O <=> alpha-Ribazole + Orthophosphate (R04594, EC 3.1.3.73). Catalysed by alpha-ribazole phosphatase: LA521A_07890.
8) Adenosine-GDP-cobinamide + alpha-Ribazole => Cobamide coenzyme. Cobamide coenzyme + GMP <=> Adenosine-GDP-cobinamide + alpha-Ribazole (R05223, EC 2.7.8.26). Catalysed by adenosylcobinamide-GDP ribazoletransferase: LA521A_07900.

Reaction sequence 3
1) L-Glutamyl-tRNA(Glu) => (S)-4-Amino-5-oxopentanoate. Reaction R04109 (hemA), as in step 2 of reaction sequence 1.
2) (S)-4-Amino-5-oxopentanoate => 5-Aminolevulinate. Reaction R02272 (hemL), as in step 3 of reaction sequence 1.
3) 5-Aminolevulinate => Porphobilinogen. Reaction R00036 (hemB), as in step 4 of reaction sequence 1.
4) Porphobilinogen => Hydroxymethylbilane. Reaction R00084 (hemC), as in step 5 of reaction sequence 1.
5) Hydroxymethylbilane => Uroporphyrinogen III. Reaction R03165 (LA521A_36720), as in step 6 of reaction sequence 1.
6) Uroporphyrinogen III => Precorrin 2. 2 S-Adenosyl-L-methionine + Uroporphyrinogen III <=> 2 S-Adenosyl-L-homocysteine + Precorrin 2 (R03194, EC 2.1.1.107). Catalysed by uroporphyrin-III C-methyltransferase / precorrin-2 dehydrogenase / sirohydrochlorin ferrochelatase: cysG (LA521A_28690); uroporphyrin-III C-methyltransferase: LA521A_36710.
7) Precorrin 2 => Sirohydrochlorin. Precorrin 2 + NAD+ <=> Sirohydrochlorin + NADH + H+ (R03947, EC 1.3.1.76). Catalysed by uroporphyrin-III C-methyltransferase / precorrin-2 dehydrogenase / sirohydrochlorin ferrochelatase: cysG.
8) Sirohydrochlorin => Siroheme. Siroheme + 2 H+ <=> Fe2+ + Sirohydrochlorin (R02864, EC 4.99.1.4). Catalysed by uroporphyrin-III C-methyltransferase / precorrin-2 dehydrogenase / sirohydrochlorin ferrochelatase: cysG.

Further reactions
  Cobyrinate => Cob(II)yrinate a,c diamide. Cobyrinate + 2 L-Glutamine + 2 ATP + 2 H2O <=> Cob(II)yrinate a,c diamide + 2 L-Glutamate + 2 ADP + 2 Orthophosphate (R05815, EC 6.3.5.11). Catalysed by cobyrinic acid a,c-diamide synthase: LA521A_07830.
  Hydrogenobyrinate => Hydrogenobyrinate a,c diamide. Hydrogenobyrinate + 2 L-Glutamine + 2 ATP + 2 H2O <=> Hydrogenobyrinate a,c diamide + 2 Orthophosphate + 2 L-Glutamate + 2 ADP (R05224, EC 6.3.5.9). Catalysed by cobyrinic acid a,c-diamide synthase: LA521A_07830.
  Coproporphyrin III => Fe-coproporphyrin III. Fe-coproporphyrin III + 2 H+ <=> Coproporphyrin III + Fe2+ (R11329, EC 4.99.1.9). Catalysed by protoporphyrin/coproporphyrin ferrochelatase: hemH.
  Cob(I)yrinate a,c diamide => Adenosyl cobyrinate a,c diamide. Cob(I)yrinate a,c diamide + ATP <=> Adenosyl cobyrinate a,c diamide + Triphosphate (R05220, EC 2.5.1.17). Catalysed by cob(I)alamin adenosyltransferase: LA521A_08760; cob(I)alamin adenosyltransferase: cobO.
  Uroporphyrinogen I => Coproporphyrinogen I. Uroporphyrinogen I <=> Coproporphyrinogen I + 4 CO2 (R04972, EC 4.1.1.37). Catalysed by uroporphyrinogen decarboxylase: hemE.
  Fe2+ => Fe3+. Oxygen + 4 Fe2+ + 4 H+ <=> 4 Fe3+ + 2 H2O (R00078, EC 1.16.3.1). Catalysed by bacterioferritin: bfr (LA521A_11810), bfr (LA521A_32730).
  Heme => Heme O. Heme + H2O + trans,trans-Farnesyl diphosphate <=> Heme O + Diphosphate (R07411, EC 2.5.1.141). Catalysed by heme o synthase: LA521A_35520.
  Heme O => Heme A. Heme O + H2O + 2 Acceptor <=> Heme A + 2 Reduced acceptor (R07412, EC 1.17.99.9). Catalysed by heme a synthase: LA521A_35530.
  Heme => Biliverdin-IX-delta + Fe2+. Heme + 3 Reduced acceptor + 3 Oxygen <=> Biliverdin-IX-delta + CO + Fe2+ + 3 Acceptor + 3 H2O (R11816, EC 1.14.99.58). Catalysed by heme oxygenase (biliverdin-IX-beta and delta-forming): LA521A_33560.
  Heme => Biliverdin-IX-beta + Fe2+. Heme + 3 Reduced acceptor + 3 Oxygen <=> Biliverdin-IX-beta + CO + Fe2+ + 3 Acceptor + 3 H2O (R11817, EC 1.14.99.58). Catalysed by heme oxygenase (biliverdin-IX-beta and delta-forming): LA521A_33560.
  Cob(I)alamin => Cobamide coenzyme. ATP + Cob(I)alamin <=> Triphosphate + Cobamide coenzyme (R01492, EC 2.5.1.17). Catalysed by cob(I)alamin adenosyltransferase: LA521A_08760; cob(I)alamin adenosyltransferase: cobO.
  Cobinamide => Adenosyl cobinamide. ATP + Cobinamide <=> Triphosphate + Adenosyl cobinamide (R07268, EC 2.5.1.17). Catalysed by cob(I)alamin adenosyltransferase: LA521A_08760; cob(I)alamin adenosyltransferase: cobO.

Name of this pathway: Porphyrin metabolism - Lysobacter auxotrophicus
KEGG pathway laux00860
Class: Metabolism > Metabolism of cofactors and vitamins

Modules complete in this genome
  Heme biosynthesis, plants and bacteria, glutamate => heme (M00121)
  Cobalamin biosynthesis, cobyrinate a,c-diamide => cobalamin (M00122)
  Siroheme biosynthesis, glutamyl-tRNA => siroheme (M00846)
